# Mycolic acid biosynthesis - Planococcus plakortidis
KEGG pathway ppla00074
Organism: Planococcus plakortidis (Prokaryotes > Bacteria > Bacilli > Planococcus)
The steps and any description are KEGG's general ones. This genome's genes are matched to them by orthology.
Class: Metabolism > Lipid metabolism

Reactions:
* Malonyl-CoA + Acyl-carrier protein => Malonyl-[acyl-carrier protein]. Malonyl-CoA + Acyl-carrier protein <=> CoA + Malonyl-[acyl-carrier protein] (R01626, EC 2.3.1.39). Catalysed by [acyl-carrier-protein] S-malonyltransferase: BBI15_05385.
* Apo-[acyl-carrier protein] => Acyl-carrier protein. CoA + Apo-[acyl-carrier protein] <=> Adenosine 3',5'-bisphosphate + Acyl-carrier protein (R01625, EC 2.7.8.7). Catalysed by holo-[acyl-carrier protein] synthase: BBI15_14515.

Other genes on the map:
* BBI15_05375: acyl carrier protein [K02078]
